Riboflavin biosynthesis in Photobacterium carnosum

Class: Cofactor biosynthesis. Proteins placed by automatic annotation (unreviewed entries).

Sub-pathway: 2-hydroxy-3-oxobutyl phosphate from D-ribulose 5-phosphate
Step 1 of 1: 3,4-dihydroxy-2-butanone-4-phosphate synthase (EC 4.1.99.12). Genes: ribB (CIK00_02620, A0A2N4UY25)
  D-ribulose 5-phosphate = (2S)-2-hydroxy-3-oxobutyl phosphate + formate + H(+) [RHEA:18457]

Sub-pathway: 5-amino-6-(D-ribitylamino)uracil from GTP
Step 1 of 4: GTP cyclohydrolase II (EC 3.5.4.25). Genes: ribA (CIK00_08375, A0A2N4UTS1)
  GTP + 4 H2O = 2,5-diamino-6-hydroxy-4-(5-phosphoribosylamino)-pyrimidine + formate + 2 phosphate + 3 H(+) [RHEA:23704]
Step 2 of 4: diaminohydroxyphosphoribosylaminopyrimidine deaminase (EC 3.5.4.26); 5-amino-6-(5-phosphoribosylamino)uracil reductase (EC 1.1.1.193). Genes: ribD (CIK00_02630, A0A2N4UY26)
  2,5-diamino-6-hydroxy-4-(5-phosphoribosylamino)-pyrimidine + H2O + H(+) = 5-amino-6-(5-phospho-D-ribosylamino)uracil + NH4(+) [RHEA:21868]
  5-amino-6-(5-phospho-D-ribitylamino)uracil + NADP(+) = 5-amino-6-(5-phospho-D-ribosylamino)uracil + NADPH + H(+) [RHEA:17845]

Sub-pathway: riboflavin from 2-hydroxy-3-oxobutyl phosphate and 5-amino-6-(D-ribitylamino)uracil
Step 1 of 2: 6,7-dimethyl-8-ribityllumazine synthase (EC 2.5.1.78). Genes: ribH (CIK00_02615, A0A2N4UY22)
  (2S)-2-hydroxy-3-oxobutyl phosphate + 5-amino-6-(D-ribitylamino)uracil = 6,7-dimethyl-8-(1-D-ribityl)lumazine + phosphate + 2 H2O + H(+) [RHEA:26152]
